Organism: Sorghum bicolor
Source: MapMan bin assignment (PLAZA 5.0)

Photoreceptor (2):
LOC8069866, LOC8072895

Regulator kinase (1):
- LOC8071403 (serine/threonine-protein kinase BLUS1)

Signalling factor (2):
LOC8064931, LOC8066622

MapMan bin: External stimuli response > light > UV-A/blue light > phototropin-mediated photoperception
Identifier: 26.1.2.2
Parent bin: External stimuli response > light > UV-A/blue light
Child terms with annotated genes: External stimuli response > light > UV-A/blue light > phototropin-mediated photoperception > phototropin photoreceptor (2); External stimuli response > light > UV-A/blue light > phototropin-mediated photoperception > regulator kinase (BLUS) (1); External stimuli response > light > UV-A/blue light > phototropin-mediated photoperception > phototropin signalling factor (PKS) (2)
